Pathway: Streptomycin biosynthesis - Vagococcus carniphilus
KEGG pathway vcp00521
Organism: Vagococcus carniphilus (Prokaryotes > Bacteria > Bacilli > Vagococcus)
The steps and any description are KEGG's general ones. This genome's genes are matched to them by orthology.
Class: Metabolism > Biosynthesis of other secondary metabolites

Streptomycin is an aminocyclitol-aminoglycoside antibiotic produced by Streptomyces griseus. Streptomycin consists of aminocyclitol (streptidine), 6-deoxyhexose (streptose), and N-methyl-L-glucosamine moieties, which are formed by independent biosynthetic pathways. All of the moieties are derived from D-glucose. The streptidine moiety is synthesized via myo-inositol, which is then oxidized at C-1 and transaminated to give scyllo-inosamine. After phosphorylation, the compound is transamidinated by arginine. The same procedure is repeated at the C-3 position. The streptose moiety is made from D-glucose via a dTDP-glucose pathway. The exact biosynthetic route for the N-methyl-L-glucosamine moiety is unknown, though the biosynthetic gene cluster have been proposed.

Reactions:
  D-Glucose 1-phosphate <=> D-Glucose 6-phosphate (R08639, EC 5.4.2.2). Catalysed by phosphoglucomutase: H9L18_09230.
  1D-myo-Inositol 3-phosphate => myo-Inositol. 1D-myo-Inositol 3-phosphate + H2O <=> myo-Inositol + Orthophosphate (R01187, EC 3.1.3.25). Catalysed by myo-inositol-1(or 4)-monophosphatase: H9L18_08915.
  D-Glucose => D-Glucose 6-phosphate. ATP + D-Glucose <=> ADP + D-Glucose 6-phosphate (R00299, EC 2.7.1.2). Catalysed by glucokinase: H9L18_06765.

Compounds on the reference map, across all species:
D-Glucose; D-Glucose 6-phosphate; D-Glucose 1-phosphate; myo-Inositol; Streptomycin; dTDP-4-dehydro-beta-L-rhamnose; 2,4,6/3,5-Pentahydroxycyclohexanone; dTDP-glucose; Streptidine 6-phosphate; Streptomycin 6-phosphate; 1-Amino-1-deoxy-scyllo-inositol; Dihydrostreptomycin 6-phosphate; 1-Amino-1-deoxy-scyllo-inositol 4-phosphate; 1-Guanidino-1-deoxy-scyllo-inositol 4-phosphate; 1D-1-Guanidino-3-amino-1,3-dideoxy-scyllo-inositol; dTDP-L-rhamnose; dTDP-L-dihydrostreptose; 1D-myo-Inositol 3-phosphate; 1-Guanidino-1-deoxy-scyllo-inositol; 1D-1-Guanidino-1-deoxy-3-dehydro-scyllo-inositol; O-(1->4)-alpha-L-Dihydrostreptosyl-streptidine 6-phosphate; NDP-N-methyl-L-glucosamine; N1-Amidinostreptamine 6-phosphate; dTDP-4-oxo-6-deoxy-D-glucose

Drugs:
  Streptomycin (INN)
